Pathway: Streptomycin biosynthesis - Streptomyces leeuwenhoekii
KEGG pathway sle00521
Organism: Streptomyces leeuwenhoekii (Prokaryotes > Bacteria > Actinomycetota > Streptomyces)
Derived from the reference map by orthology, which does not show that the pathway is active here.
Class: Metabolism > Biosynthesis of other secondary metabolites

Streptomycin is an aminocyclitol-aminoglycoside antibiotic produced by Streptomyces griseus. Streptomycin consists of aminocyclitol (streptidine), 6-deoxyhexose (streptose), and N-methyl-L-glucosamine moieties, which are formed by independent biosynthetic pathways. All of the moieties are derived from D-glucose. The streptidine moiety is synthesized via myo-inositol, which is then oxidized at C-1 and transaminated to give scyllo-inosamine. After phosphorylation, the compound is transamidinated by arginine. The same procedure is repeated at the C-3 position. The streptose moiety is made from D-glucose via a dTDP-glucose pathway. The exact biosynthetic route for the N-methyl-L-glucosamine moiety is unknown, though the biosynthetic gene cluster have been proposed.

## dTDP-L-Rha biosynthesis, Glc-1P => dTDP-L-Rha (module M00793, partly present)
1) D-Glucose 1-phosphate => dTDP-glucose. dTTP + D-Glucose 1-phosphate <=> Diphosphate + dTDP-glucose (R02328, EC 2.7.7.24). Catalysed by glucose-1-phosphate thymidylyltransferase: sle_09600.
2) dTDP-glucose => dTDP-4-oxo-6-deoxy-D-glucose. dTDP-glucose <=> dTDP-4-oxo-6-deoxy-D-glucose + H2O (R06513, EC 4.2.1.46). Catalysed by dTDP-glucose 4,6-dehydratase: sle_05130, sle_65640, sle_14990, sle_09620.
3) dTDP-4-oxo-6-deoxy-D-glucose => dTDP-4-dehydro-beta-L-rhamnose. Reaction R06514. No gene is listed for this step.
4) dTDP-4-dehydro-beta-L-rhamnose => dTDP-L-rhamnose. Reaction R02777. No gene is listed for this step.

## Further reactions
* D-Glucose 1-phosphate <=> D-Glucose 6-phosphate (R08639, EC 5.4.2.2). Catalysed by phosphoglucomutase: sle_66460.
* D-Glucose 6-phosphate <=> 1D-myo-Inositol 3-phosphate (R07324, EC 5.5.1.4). Catalysed by myo-inositol-1-phosphate synthase: sle_11900, sle_01700, sle_36160.
* 1D-myo-Inositol 3-phosphate => myo-Inositol. 1D-myo-Inositol 3-phosphate + H2O <=> myo-Inositol + Orthophosphate (R01187, EC 3.1.3.25). Catalysed by myo-inositol-1(or 4)-monophosphatase: sle_20180, sle_18260.
* myo-Inositol => 2,4,6/3,5-Pentahydroxycyclohexanone. myo-Inositol + NAD+ <=> 2,4,6/3,5-Pentahydroxycyclohexanone + NADH + H+ (R01183, EC 1.1.1.18). Catalysed by myo-inositol 2-dehydrogenase / D-chiro-inositol 1-dehydrogenase: sle_14250, sle_01710, sle_64630, cxmS.
* D-Glucose => D-Glucose 6-phosphate. ATP + D-Glucose <=> ADP + D-Glucose 6-phosphate (R00299, EC 2.7.1.2). Catalysed by glucokinase: sle_50130, sle_60310, sle_39050, sle_14200, sle_13980.
